(S)-3-hydroxy-3-methylglutaryl-CoA degradation in Acromyrmex charruanus

Class: Metabolic intermediate metabolism. Proteins placed by automatic annotation (unreviewed entries).

Sub-pathway: acetoacetate from (S)-3-hydroxy-3-methylglutaryl-CoA
Step 1 of 1: hydroxymethylglutaryl-CoA lyase (EC 4.1.3.4). Genes: Hmgcll1 (G6Z76_0007668, A0A836GG84)
  (3S)-3-hydroxy-3-methylglutaryl-CoA = acetoacetate + acetyl-CoA [RHEA:24404]
